Organism: Aquirhabdus parva. Proteins placed by automatic annotation (unreviewed entries).

Sub-pathway: glycine from L-serine
Step 1 of 1: glycine hydroxymethyltransferase (EC 2.1.2.1). Genes: glyA (HYN46_04160, A0A345P4B2)
  (6R)-5,10-methylene-5,6,7,8-tetrahydrofolate + glycine + H2O = (6S)-5,6,7,8-tetrahydrofolate + L-serine [RHEA:15481]

Pathway: glycine biosynthesis (amino-acid biosynthesis) in Aquirhabdus parva.
